Organism: Lichenicola cladoniae. Proteins placed by automatic annotation (unreviewed entries).

Sub-pathway: 4-methyl-5-(2-phosphoethyl)-thiazole from 5-(2-hydroxyethyl)-4-methylthiazole
Step 1 of 1: hydroxyethylthiazole kinase (EC 2.7.1.50). Genes: thiM (HN018_19140, A0A6M8HTK4)
  5-(2-hydroxyethyl)-4-methylthiazole + ATP = 4-methyl-5-(2-phosphooxyethyl)-thiazole + ADP + H(+) [RHEA:24212]

Sub-pathway: thiamine phosphate from 4-amino-2-methyl-5-diphosphomethylpyrimidine and 4-methyl-5-(2-phosphoethyl)-thiazole
Step 1 of 1: thiamine phosphate synthase (EC 2.5.1.3). Genes: thiE (HN018_08385, A0A6M8HP16), HN018_11750 (A0A6M8HQI9)
  4-methyl-5-(2-phosphooxyethyl)-thiazole + 4-amino-2-methyl-5-(diphosphooxymethyl)pyrimidine + H(+) = thiamine phosphate + diphosphate [RHEA:22328]
  2-(2-carboxy-4-methylthiazol-5-yl)ethyl phosphate + 4-amino-2-methyl-5-(diphosphooxymethyl)pyrimidine + 2 H(+) = thiamine phosphate + CO2 + diphosphate [RHEA:47848]
  2-[(2R,5Z)-2-carboxy-4-methylthiazol-5(2H)-ylidene]ethyl phosphate + 4-amino-2-methyl-5-(diphosphooxymethyl)pyrimidine + 2 H(+) = thiamine phosphate + CO2 + diphosphate [RHEA:47844]

Sub-pathway: thiamine diphosphate from thiamine phosphate
Step 1 of 1: thiamine-phosphate kinase (EC 2.7.4.16). Genes: thiL (HN018_07485, A0A6M8HNG2)
  thiamine phosphate + ATP = thiamine diphosphate + ADP [RHEA:15913]

Not placed at a step:
Member: thiazole synthase (EC 2.8.1.10). Genes: thiG (HN018_11755, A0A6M8HQ80)
  [ThiS sulfur-carrier protein]-C-terminal-Gly-aminoethanethioate + 2-iminoacetate + 1-deoxy-D-xylulose 5-phosphate = [ThiS sulfur-carrier protein]-C-terminal Gly-Gly + 2-[(2R,5Z)-2-carboxy-4-methylthiazol-5(2H)-ylidene]ethyl phosphate + 2 H2O + H(+) [RHEA:26297]
Member: aminopyrimidine aminohydrolase (EC 3.5.99.2). Genes: HN018_15440 (A0A6M8HSE0)
  4-amino-5-aminomethyl-2-methylpyrimidine + H2O = 4-amino-5-hydroxymethyl-2-methylpyrimidine + NH4(+) [RHEA:31799]
  thiamine + H2O = 5-(2-hydroxyethyl)-4-methylthiazole + 4-amino-5-hydroxymethyl-2-methylpyrimidine + H(+) [RHEA:17509]
Other members. Genes: thiD (HN018_08305, A0A6M8HVG9)

Pathway: thiamine diphosphate biosynthesis (cofactor biosynthesis) in Lichenicola cladoniae.
